7,8-dihydroneopterin triphosphate biosynthesis in Hirondellea gigas

Class: Cofactor biosynthesis. Proteins placed by automatic annotation (unreviewed entries).

Sub-pathway: 7,8-dihydroneopterin triphosphate from GTP
Step 1 of 1: GTP cyclohydrolase I (EC 3.5.4.16). Genes: A0A2P2HY93, A0A6A7GD70
  GTP + H2O = 7,8-dihydroneopterin 3'-triphosphate + formate + H(+) [RHEA:17473]

Not placed at a step:
Other members. Genes: A0A2R5L3F5
